Adenosylcobalamin biosynthesis in Emticicia agri

Class: Cofactor biosynthesis. Proteins placed by automatic annotation (unreviewed entries).

Sub-pathway: adenosylcobalamin from cob(II)yrinate a,c-diamide
Step 2 of 7: corrinoid adenosyltransferase (EC 2.5.1.17). Genes: EWM59_00935 (A0A4Q5M661)
  2 cob(II)yrinate a,c diamide + reduced [electron-transfer flavoprotein] + 2 ATP = 2 adenosylcob(III)yrinate a,c-diamide + 2 triphosphate + oxidized [electron-transfer flavoprotein] + 3 H(+) [RHEA:11528]
  2 cob(II)alamin + reduced [electron-transfer flavoprotein] + 2 ATP = 2 adenosylcob(III)alamin + 2 triphosphate + oxidized [electron-transfer flavoprotein] + 3 H(+) [RHEA:28671]
